Molybdopterin biosynthesis in Echinicola soli

Class: Cofactor biosynthesis. Proteins placed by automatic annotation (unreviewed entries).

Member: molybdopterin molybdotransferase (EC 2.10.1.1). Genes: FKX85_09215 (A0A514CH97)
  adenylyl-molybdopterin + molybdate = Mo-molybdopterin + AMP + H(+) [RHEA:35047]
Member: GTP 3',8-cyclase (EC 4.1.99.22). Genes: moaA (FKX85_09235, A0A514CHB5)
  GTP + AH2 + S-adenosyl-L-methionine = (8S)-3',8-cyclo-7,8-dihydroguanosine 5'-triphosphate + 5'-deoxyadenosine + L-methionine + A + H(+) [RHEA:49576]
Member: cyclic pyranopterin monophosphate synthase (EC 4.6.1.17). Genes: moaC (FKX85_09230, A0A514CHA7)
  (8S)-3',8-cyclo-7,8-dihydroguanosine 5'-triphosphate = cyclic pyranopterin phosphate + diphosphate [RHEA:49580]
